Organism: Posidoniimonas corsicana. Proteins placed by automatic annotation (unreviewed entries).

Sub-pathway: IMP from hypoxanthine
Step 1 of 1: hypoxanthine phosphoribosyltransferase (EC 2.4.2.8). Genes: hpt (KOR34_14180, A0A5C5VFT1)
  GMP + diphosphate = guanine + 5-phospho-alpha-D-ribose 1-diphosphate [RHEA:25424]
  IMP + diphosphate = hypoxanthine + 5-phospho-alpha-D-ribose 1-diphosphate [RHEA:17973]

Pathway: IMP biosynthesis via salvage pathway (purine metabolism) in Posidoniimonas corsicana.
